Enterobactin biosynthesis in Roseibium alexandrii DFL-11

Class: Siderophore biosynthesis. Proteins placed by automatic annotation (unreviewed entries).

Member. Genes: SADFL11_3240 (A0A5E8H1Z3)
  apo-[aryl-carrier protein] + CoA = holo-[aryl-carrier protein] + adenosine 3',5'-bisphosphate + H(+) [RHEA:48404]
  apo-[peptidyl-carrier protein] + CoA = holo-[peptidyl-carrier protein] + adenosine 3',5'-bisphosphate + H(+) [RHEA:46228]
